Pathway: Cocaine addiction - Mustela putorius furo (domestic ferret)
KEGG pathway mpuf05030
Organism: Mustela putorius furo (domestic ferret) (Eukaryotes > Animals > Mammals > Carnivora)
The steps and any description are KEGG's general ones. This genome's genes are matched to them by orthology.
Class: Human Diseases > Substance dependence

Drug addiction is a chronic, relapsing disorder in which compulsive drug-seeking and drug-taking behavior persists despite serious negative consequences.There is strong evidence that the dopaminergic system that projects from the ventral tegmental area (VTA) of the midbrain to the nucleus accumbens (NAc), and to other forebrain sites, is the major substrate of reward and reinforcement for both natural rewards and addictive drugs. Cocaine binds strongly to the dopamine-reuptake transporter, preventing the reuptake of dopamine into the nerve terminal. Because of this blocking effect, dopamine remains at high concentrations in the synapse and continues to affect adjacent neurons, producing the characteristic cocaine "high." Activated D1 receptor activates the PKA signaling pathway, and this pathway plays a critical role in mediating the behavioral responses to cocaine administration. Cocaine-induced neuroadaptations, including dopamine depletion, may underlie craving and hedonic dysregulation.

[Interactions and regulation (reference wiring, genes placed by orthology)]
Key: -> activation, -| inhibition, => induced expression, =| repressed expression, --- binding, -+- dissociation, ..> indirect effect, -/- lost interaction, ... state change.
L-Glutamate -> GRM2/GRM3
GRM2/GRM3 -> GNAI1/GNAI2/GNAI3
GNAI1/GNAI2/GNAI3 -| ADCY5
ADCY5 -> 3',5'-Cyclic AMP
3',5'-Cyclic AMP -> PRKACA/PRKACB
Dopamine -> DRD1; DRD2
DRD2 -> GNAI1/GNAI2/GNAI3
DRD1 -> GNAS/106003427 [GNAS]
GNAS/106003427 [GNAS] -> ADCY5
Cocaine (USP) -| SLC6A3
PRKACA/PRKACB -> CREB1 group (CREB1, ATF2, ATF4, CREB3L3, CREB3, CREB3L4, CREB3L1, CREB3L2, CREB5, ATF6B, 101694124 [ATF4])
CREB1 group => PDYN; BDNF
GPSM1 -| GNAI1/GNAI2/GNAI3
RGS9 -| GNAI1/GNAI2/GNAI3
GRIN1 group (GRIN1, GRIN2A, GRIN2B, GRIN2C, GRIN2D, GRIN3A, GRIN3B) --- DLG4
CDK5R1 --- CDK5
CDK5 -> DLG4; PPP1R1B (phosphorylation)
PPP1R1B -| PRKACA/PRKACB
the complex of JUN + FOSB => GRIA2; NFKB1/RELA; CDK5

[Genes]
101673386: uncharacterized protein LOC101673386 [K00274; EC 1.4.3.4]
MAOB (101680167): amine oxidase [flavin-containing] B [K00274; EC 1.4.3.4]
TH (101682802): tyrosine 3-monooxygenase [K00501; EC 1.14.16.2]
DDC (101690389): aromatic-L-amino-acid decarboxylase [K01593; EC 4.1.1.28, 4.1.1.105]
CDK5 (101677047): cyclin-dependent-like kinase 5 [K02090; EC 2.7.11.22]
NFKB1 (101680542): nuclear factor NF-kappa-B p105 subunit isoform X1 [K02580]
DRD1 (101685627): D(1A) dopamine receptor [K04144]
DRD2 (101676483): dopamine receptor D2 [K04145]
PRKACA (101681986): cAMP-dependent protein kinase catalytic subunit alpha isoform X1 [K04345; EC 2.7.11.11]
PRKACB (101692436): cAMP-dependent protein kinase catalytic subunit beta isoform X1 [K04345; EC 2.7.11.11]
BDNF (101687038): LOW QUALITY PROTEIN: brain-derived neurotrophic factor [K04355]
ATF4 (101680524): cyclic AMP-dependent transcription factor ATF-4 [K04374]
101694124: cyclic AMP-dependent transcription factor ATF-4 [K04374]
JUN (101680348): transcription factor AP-1 [K04448]
ATF2 (101690544): cyclic AMP-dependent transcription factor ATF-2 isoform X1 [K04450]
GRM2 (101686758): metabotropic glutamate receptor 2 [K04605]
GRM3 (101683300): metabotropic glutamate receptor 3 [K04606]
GNAI1 (101674354): guanine nucleotide-binding protein G(i) subunit alpha-1 isoform X1 [K04630]
GNAI2 (101687914): guanine nucleotide-binding protein G(i) subunit alpha-2 [K04630]
GNAI3 (101691741): guanine nucleotide-binding protein G(k) subunit alpha [K04630]
GNAS (101694142): guanine nucleotide-binding protein G(s) subunit alpha [K04632]
106003427: guanine nucleotide-binding protein G(s) subunit alpha [K04632]
RELA (101680239): transcription factor p65 [K04735]
SLC6A3 (101689277): sodium-dependent dopamine transporter [K05036]
GRIA2 (101694457): glutamate receptor 2 isoform X5 [K05198]
GRIN1 (101683487): glutamate receptor ionotropic, NMDA 1 isoform X1 [K05208]
GRIN2A (101672107): glutamate receptor ionotropic, NMDA 2A isoform X1 [K05209]
GRIN2B (101683074): glutamate receptor ionotropic, NMDA 2B [K05210]
GRIN2C (101674678): glutamate receptor ionotropic, NMDA 2C [K05211]
GRIN2D (101691917): glutamate receptor ionotropic, NMDA 2D [K05212]
GRIN3A (101675686): glutamate receptor ionotropic, NMDA 3A isoform X1 [K05213]
GRIN3B (101678250): glutamate receptor ionotropic, NMDA 3B [K05214]
CREB1 (101677618): cyclic AMP-responsive element-binding protein 1 isoform X1 [K05870]
ADCY5 (101673819): adenylate cyclase type 5 [K08045; EC 4.6.1.1]
SLC18A2 (101671502): synaptic vesicular amine transporter [K08155]
SLC18A1 (101691449): chromaffin granule amine transporter [K08155]
FOSB (101690998): protein fosB isoform X1 [K09029]
CREB5 (101677234): cyclic AMP-responsive element-binding protein 5 [K09047]
CREB3L3 (101679245): cyclic AMP-responsive element-binding protein 3-like protein 3 isoform X1 [K09048]
CREB3 (101681981): cyclic AMP-responsive element-binding protein 3 [K09048]
CREB3L4 (101684712): cyclic AMP-responsive element-binding protein 3-like protein 4 isoform X1 [K09048]
CREB3L1 (101685244): cyclic AMP-responsive element-binding protein 3-like protein 1 [K09048]
CREB3L2 (101688320): cyclic AMP-responsive element-binding protein 3-like protein 2 isoform X2 [K09048]
ATF6B (101688202): cyclic AMP-dependent transcription factor ATF-6 beta [K09049]
CDK5R1 (101682656): cyclin-dependent kinase 5 activator 1 [K11716]
DLG4 (101677223): disks large homolog 4 isoform X1 [K11828]
RGS9 (101677177): regulator of G-protein signaling 9 isoform X1 [K13765]
PPP1R1B (101671775): protein phosphatase 1 regulatory subunit 1B [K15494]
GPSM1 (101680378): G-protein signaling modulator 1 [K15839]
PDYN (101676977): proenkephalin-B [K15840]
